Glycosylphosphatidylinositol-anchor biosynthesis in Lentzea tibetensis

Class: Glycolipid biosynthesis. Proteins placed by automatic annotation (unreviewed entries).

Other members. Genes: FKR81_14925 (A0A563EUV4)
